Fatty acids biosynthesis in Marivirga tractuosa DSM 4126

Genome GCF_000183425.1 (Bacteroidota); 15 of 15 orthologous groups present.

- AccA, Acetyl-CoA carboxylase alpha subunit (COG0825; EC 6.4.1.2): FTRAC_RS00940 (WP_013452344.1, 314 aa)
- AccB, Biotin carboxyl carrier protein (COG0511): FTRAC_RS16005 (WP_013455317.1, 161 aa)
- AccC, Biotin carboxylase (COG0439; EC 6.3.4.14): FTRAC_RS03290 (WP_013452808.1, 406 aa)
- AccD, Acetyl-CoA carboxylase beta subunit (COG0777; EC 6.4.1.2): FTRAC_RS08495 (WP_013453828.1, 279 aa)
- FabD, Malonyl CoA-acyl carrier protein transacylase (COG0331; EC 2.3.1.39): FTRAC_RS16225 (WP_013455362.1, 292 aa)
- FabH, 3-oxoacyl-[acyl-carrier-protein] synthase III (COG0332; EC 2.3.1.41;EC 2.3.1.180): FTRAC_RS03780 (WP_013452906.1, 333 aa), FTRAC_RS08505 (WP_013453830.1, 358 aa), FTRAC_RS15995 (WP_013455315.1, 332 aa), FTRAC_RS18165 (WP_013455746.1, 329 aa)
- FabG, 3-oxoacyl-[acyl-carrier-protein] reductase (COG1028; EC 1.1.1.100): FTRAC_RS01875 (WP_013452530.1, 518 aa), FTRAC_RS03365 (WP_013452824.1, 236 aa), FTRAC_RS04075 (WP_013452963.1, 242 aa), FTRAC_RS10740 (WP_013454274.1, 254 aa), FTRAC_RS10825 (WP_013454293.1, 252 aa), FTRAC_RS14150 (WP_013454952.1, 260 aa), FTRAC_RS14185 (WP_013454959.1, 222 aa), FTRAC_RS16595 (WP_013455436.1, 250 aa), FTRAC_RS18170 (WP_013455747.1, 244 aa)
- FabA, 3-hydroxymyristoyl/3-hydroxydecanoyl-[acyl carrier protein] dehydratase (COG0764; EC 4.2.1.59): FTRAC_RS17655 (WP_013455645.1, 464 aa)
- FabI, Enoyl-[acyl-carrier-protein] reductase (COG0623; EC 1.3.1.9): FTRAC_RS01595 (WP_013452477.1, 269 aa)
- FabB, 3-oxoacyl-[acyl-carrier-protein] synthase (COG0304; EC 2.3.1.41): FTRAC_RS05885 (WP_013453316.1, 416 aa)
- PaaJ, Acetyl-CoA acetyltransferase (COG0183; EC 2.3.1.9): FTRAC_RS03600 (WP_041650259.1, 399 aa), FTRAC_RS06035 (WP_013453346.1, 392 aa), FTRAC_RS08450 (WP_013453819.1, 389 aa), FTRAC_RS11545 (WP_013454432.1, 395 aa)
- FadB, 3-hydroxyacyl-CoA dehydrogenase (COG1250; EC 1.1.1.35): FTRAC_RS02800 (WP_013452714.1, 296 aa), FTRAC_RS08460 (WP_013453821.1, 800 aa), FTRAC_RS11160 (WP_013454357.1, 223 aa), FTRAC_RS11950 (WP_013454512.1, 285 aa)
- CaiD, Enoyl-CoA hydratase/carnithine racemase (COG1024; EC 4.2.1.17;EC 4.2.1.149): FTRAC_RS06835 (WP_013453505.1, 257 aa), FTRAC_RS08460 (WP_013453821.1, 800 aa), FTRAC_RS11700 (WP_013454462.1, 270 aa), FTRAC_RS16615 (WP_013455440.1, 261 aa), FTRAC_RS18025 (WP_013455719.1, 259 aa), FTRAC_RS18575 (WP_013455830.1, 257 aa)
- CaiA, Acyl-CoA dehydrogenase (COG1960; EC 1.3.99.-): FTRAC_RS05130 (WP_013453168.1, 599 aa), FTRAC_RS05935 (WP_013453326.1, 395 aa), FTRAC_RS06860 (WP_013453510.1, 764 aa), FTRAC_RS07565 (WP_013453647.1, 574 aa), FTRAC_RS08445 (WP_013453818.1, 600 aa), FTRAC_RS10240 (WP_013454173.1, 379 aa), FTRAC_RS12035 (WP_013454529.1, 379 aa)
- AcpP, Acyl carrier protein (COG0236): FTRAC_RS05890 (WP_013453317.1, 78 aa), FTRAC_RS09275 (WP_013453978.1, 83 aa)
